# Measles - Mesocricetus auratus (golden hamster)
KEGG pathway maua05162
Organism: Mesocricetus auratus (golden hamster) (Eukaryotes > Animals > Mammals > Rodents)
Projected from a reference pathway through KEGG orthologs, so not all of it need apply to this organism.
Class: Human Diseases > Infectious disease: viral

Interactions and regulation (reference wiring, genes placed by orthology):
  Cd46/101837429 [CD46] binds Msn.
  Rigi activates Mavs.
  Mavs activates Traf3 and Chuk/Ikbkb/Ikbkg.
  Traf3 activates the complex of Ikbke + Tbk1.
  The complex of Ikbke + Tbk1 activates Irf3 by phosphorylation.
  Irf3 induces expression of 101824534 [IFNA] group (101824534 [IFNA], 101824794 [IFNA], 101836618 [IFNA], 101836898 [IFNA], 121144094 [IFNA], 121144095 [IFNA], 121144097 [IFNA], 121144098 [IFNA], 121144100 [IFNA], 121144101 [IFNA], 121144102 [IFNA], 121144103 [IFNA], 121144104 [IFNA], 121144105 [IFNA]) and Ifnb1.
  Chuk/Ikbkb/Ikbkg activates Nfkbib/Nfkbia.
  Ifih1 activates Mavs.
  Nfkb1/Rela induces expression of 101824534 [IFNA] group and Ifnb1.
  Tlr2/Tlr4 activates Myd88.
  Myd88 activates Irak1/Irak4.
  Irak1/Irak4 activates Traf6.
  Traf6 activates the complex of Map3k7 + Tab2.
  The complex of Map3k7 + Tab2 activates Chuk/Ikbkb/Ikbkg by phosphorylation.
  The complex of Map3k7 + Tab2 indirectly activates Mapk8/Mapk9/Mapk10.
  Mapk8/Mapk9/Mapk10 activates Jun/Fos.
  Jun/Fos induces expression of Il1a/Il1b, Il6 and Il12a/Il12b.
  Tlr7/Tlr9 activates Myd88.
  Irak1/Irak4 activates Irf7.
  Irf7 induces expression of 101824534 [IFNA] group and Ifnb1.
  Ifnb1 group (Ifnb1, 101824534 [IFNA], 101824794 [IFNA], 101836618 [IFNA], 101836898 [IFNA], 121144094 [IFNA], 121144095 [IFNA], 121144097 [IFNA], 121144098 [IFNA], 121144100 [IFNA], 121144101 [IFNA], 121144102 [IFNA], 121144103 [IFNA], 121144104 [IFNA], 121144105 [IFNA]) activates Ifnar1/Ifnar2.
  Ifnar1/Ifnar2 binds Jak1/Tyk2.
  Jak1/Tyk2 activates Stat1/Stat2 by phosphorylation.
  Stat1/Stat2 binds Irf9.
  Irf9 induces expression of Oas2 group (Oas2, Oas3, 101823672 [OAS], 101832301 [OAS], 106021986 [OAS], 106021992 [OAS], 121133963 [OAS], 121133964 [OAS], 121134052 [OAS]), Adar, Mx1/101844121 [MX] and Eif2ak2.
  Rack1 binds Ifnar1/Ifnar2 and Stat1/Stat2.
  Tnfaip3 inhibits Traf6.
  Nfkb1/Rela induces expression of Il1a/Il1b, Il6 and Il12a/Il12b.
  Eif2ak2 phosphorylates Eif2s1.
  Faslg activates Fas.
  Fas activates Fadd.
  Fadd activates Casp8.
  Casp8 activates Casp3 and Bid.
  Bid activates Bax and Bak1.
  Rchy1 inhibits Tp53 by ubiquitination.
  Tp73 induces expression of Bbc3.
  Tradd activates Fadd.
  Bad inhibits Bcl2 and Bcl2l1.
  Bcl2 inhibits Bax and Bak1.
  101828663 [CYC] group (101828663 [CYC], 101840173 [CYC], 101842058 [CYC], 106021303 [CYC], 110342638 [CYC], 121136793 [CYC], 121140190 [CYC]) activates Casp9.
  Casp9 activates Casp3.
  Apaf1 activates Casp9.
  Cdkn1b inhibits the complex of Ccnd1 group (Ccnd1, Ccnd2, Ccnd3, Ccne1, Ccne2) + Cdk4 group (Cdk4, Cdk6, Cdk2, 121136139 [CDK6]).
  Il2 activates Il2ra/Il2rb/Il2rg.
  Il2ra/Il2rb/Il2rg binds Jak1/Jak3.
  Jak1/Jak3 activates Stat3/Stat5b/101842510 [STAT5A] by phosphorylation.
  Cd28 indirectly activates Pik3r2 group (Pik3r2, Pik3r1, Pik3cb, Pik3cd, Pik3ca, 101831400 [PIK3R1_2_3]).
  Pik3r2 group activates Phosphatidylinositol-3,4,5-trisphosphate.
  Phosphatidylinositol-3,4,5-trisphosphate activates Akt1/Akt3/Akt2.
  Akt1/Akt3/Akt2 inhibits Gsk3b by phosphorylation.
  Cblb inhibits Pik3r2 group by ubiquitination.
  Slamf1 inhibits and represses expression of Il12a/Il12b.
  Fcgr2b inhibits and represses expression of Il12a/Il12b.

Genes:
  Pik3cb (101823280): phosphatidylinositol 4,5-bisphosphate 3-kinase catalytic subunit beta isoform [K00922; EC 2.7.1.153]
  Pik3cd (101828739): phosphatidylinositol 4,5-bisphosphate 3-kinase catalytic subunit delta isoform isoform X4 [K00922; EC 2.7.1.153]
  Pik3ca (101843471): phosphatidylinositol 4,5-bisphosphate 3-kinase catalytic subunit alpha isoform [K00922; EC 2.7.1.153]
  Apaf1 (101832699): apoptotic protease-activating factor 1 [K02084]
  Cdk4 (101839492): cyclin-dependent kinase 4 [K02089; EC 2.7.11.22]
  Cdk6 (101823943): cyclin-dependent kinase 6 [K02091; EC 2.7.11.22]
  121136139: cyclin-dependent kinase 12-like [K02091; EC 2.7.11.22]
  Bad (101836153): bcl2-associated agonist of cell death isoform X1 [K02158]
  Bax (101842912): apoptosis regulator BAX isoform X1 [K02159]
  Bcl2 (101833785): apoptosis regulator Bcl-2 [K02161]
  Casp3 (101828960): caspase-3 [K02187; EC 3.4.22.56]
  Cdk2 (101844411): cyclin-dependent kinase 2 [K02206; EC 2.7.11.22]
  Fadd (101839512): FAS-associated death domain protein [K02373]
  Nfkb1 (101839499): nuclear factor NF-kappa-B p105 subunit isoform X1 [K02580]
  Nfkbib (101831453): NF-kappa-B inhibitor beta [K02581]
  Pik3r2 (101829045): phosphatidylinositol 3-kinase regulatory subunit beta isoform X2 [K02649]
  101831400: phosphatidylinositol 3-kinase regulatory subunit gamma isoform X1 [K02649]
  Pik3r1 (101835039): phosphatidylinositol 3-kinase regulatory subunit alpha isoform X1 [K02649]
  Gsk3b (101836282): glycogen synthase kinase-3 beta isoform X1 [K03083; EC 2.7.11.26]
  Csnk2a1 (101826793): LOW QUALITY PROTEIN: casein kinase II subunit alpha [K03097; EC 2.7.11.1]
  Csnk2a2 (101842272): casein kinase II subunit alpha' isoform X1 [K03097; EC 2.7.11.1]
  121136945: casein kinase II subunit alpha'-like isoform X1 [K03097; EC 2.7.11.1]
  Csnk2b (101824764): casein kinase II subunit beta isoform X2 [K03115]
  Tradd (101844833): tumor necrosis factor receptor type 1-associated DEATH domain protein [K03171]
  Traf3 (101831388): TNF receptor-associated factor 3 isoform X1 [K03174]
  Traf6 (101830563): TNF receptor-associated factor 6 [K03175; EC 2.3.2.27]
  Eif2s1 (101827052): eukaryotic translation initiation factor 2 subunit 1 [K03237]
  Eif3h (101827324): eukaryotic translation initiation factor 3 subunit H isoform X1 [K03247]
  101828609: heat shock 70 kDa protein 1-like [K03283]
  101830239: heat shock 70 kDa protein 1A [K03283]
  Hspa8 (101844643): heat shock cognate 71 kDa protein [K03283]
  121134227: heat shock 70 kDa protein 1A [K03283]
  121140148: LOW QUALITY PROTEIN: heat shock cognate 71 kDa protein-like [K03283]
  101837429: membrane cofactor protein-like [K04007]
  Cd46 (101844856): membrane cofactor protein [K04007]
  Fos (101831721): proto-oncogene c-Fos [K04379]
  Il1a (101838741): interleukin-1 alpha [K04383]
  Faslg (101843397): tumor necrosis factor ligand superfamily member 6 isoform X1 [K04389]
  Fas (101823945): tumor necrosis factor receptor superfamily member 6 isoform X1 [K04390]
  Casp8 (101825474): caspase-8 isoform X1 [K04398; EC 3.4.22.61]
  Casp9 (101844218): caspase-9 [K04399; EC 3.4.22.62]
  Tab2 (101844616): TGF-beta-activated kinase 1 and MAP3K7-binding protein 2 isoform X1 [K04404]
  Map3k7 (101822685): mitogen-activated protein kinase kinase kinase 7 isoform X1 [K04427; EC 2.7.11.25]
  Mapk8 (101827071): mitogen-activated protein kinase 8 isoform X1 [K04440; EC 2.7.11.24]
  Mapk9 (101832187): mitogen-activated protein kinase 9 isoform X1 [K04440; EC 2.7.11.24]
  Mapk10 (101841730): mitogen-activated protein kinase 10 isoform X1 [K04440; EC 2.7.11.24]
  Jun (101829259): transcription factor AP-1 [K04448]
  Tp53 (101833915): cellular tumor antigen p53 [K04451]
  Akt1 (101825464): RAC-alpha serine/threonine-protein kinase [K04456; EC 2.7.11.1]
  Akt3 (101840296): RAC-gamma serine/threonine-protein kinase [K04456; EC 2.7.11.1]
  Akt2 (101842312): RAC-beta serine/threonine-protein kinase isoform X1 [K04456; EC 2.7.11.1]
  Chuk (101837015): inhibitor of nuclear factor kappa-B kinase subunit alpha isoform X1 [K04467; EC 2.7.11.10]
  Ccnd1 (101837554): G1/S-specific cyclin-D1 [K04503]
  Il1b (101839008): interleukin-1 beta [K04519]
  Bcl2l1 (101834682): bcl-2-like protein 1 [K04570]
  Stat3 (101834358): signal transducer and activator of transcription 3 isoform X1 [K04692]
  Irf9 (101826057): interferon regulatory factor 9 [K04693]
  Bid (110340167): BH3-interacting domain death agonist [K04726]
  Myd88 (101828578): myeloid differentiation primary response protein MyD88 [K04729]
  Irak1 (101830300): interleukin-1 receptor-associated kinase 1 isoform X4 [K04730; EC 2.7.11.1]
  Irak4 (101824326): interleukin-1 receptor-associated kinase 4 [K04733; EC 2.7.11.1]
  Nfkbia (101835014): NF-kappa-B inhibitor alpha [K04734]
  Rela (101831177): transcription factor p65 isoform X1 [K04735]
  Il2ra (101838934): interleukin-2 receptor subunit alpha [K05068]
  Il2rb (101831461): interleukin-2 receptor subunit beta isoform X1 [K05069]
  Il2rg (101824015): cytokine receptor common subunit gamma isoform X1 [K05070]
  Ifnar1 (101828375): interferon alpha/beta receptor 1 [K05130]
  Ifnar2 (106021446): interferon alpha/beta receptor 2 isoform X1 [K05131]
  Tlr7 (101840275): toll-like receptor 7 [K05404]
  Il6 (101839443): interleukin-6 [K05405]
  Il12a (101844248): interleukin-12 subunit alpha precursor [K05406]
  Tbk1 (101842633): LOW QUALITY PROTEIN: serine/threonine-protein kinase TBK1 [K05410; EC 2.7.11.10]
  Irf3 (101827541): interferon regulatory factor 3 isoform X2 [K05411]
  101824534: interferon alpha-12-like [K05414]
  101824794: interferon alpha-9-like [K05414]
  101836618: interferon alpha-12-like [K05414]
  101836898: interferon alpha-12-like [K05414]
  121144094: interferon alpha-12-like [K05414]
  121144095: interferon alpha-12-like [K05414]
  121144097: interferon alpha-12-like [K05414]
  121144098: interferon alpha-12-like [K05414]
  121144100: interferon alpha-9-like [K05414]
  121144101: interferon alpha-12-like [K05414]
  121144102: interferon alpha-12-like [K05414]
  121144103: interferon alpha-12-like [K05414]
  121144104: interferon alpha-12-like [K05414]
  121144105: interferon alpha-12-like [K05414]
  Ifnb1 (121144026): interferon beta [K05415]
  Il12b (101843678): interleukin-12 subunit beta precursor [K05425]
  Il2 (101835410): interleukin-2 precursor [K05429]
  Msn (101837724): moesin [K05763]
  Cd3d (101836347): T-cell surface glycoprotein CD3 delta chain precursor [K06450]
  Cd3e (101836794): T-cell surface glycoprotein CD3 epsilon chain [K06451]
  Cd3g (101829421): T-cell surface glycoprotein CD3 gamma chain [K06452]
  Cd28 (101842150): T-cell-specific surface glycoprotein CD28 [K06470]
  Slamf1 (101832383): signaling lymphocytic activation molecule [K06536]
  101825102: CD209 antigen-like protein B isoform X2 [K06563]
  101825620: CD209 antigen-like protein C [K06563]
  101836572: CD209 antigen-like protein A [K06563]
  106022434: CD209 antigen-like protein C isoform X1 [K06563]
  106022439: CD209 antigen-like protein E [K06563]
  110340038: CD209 antigen-like protein C [K06563]
  110343762: CD209 antigen-like protein E [K06563]
  110343764: CD209 antigen-like protein C [K06563]
  121133987: CD209 antigen-like protein E [K06563]
  Cdkn1b (101844027): cyclin-dependent kinase inhibitor 1B [K06624]
  Ccne1 (101826826): G1/S-specific cyclin-E1 [K06626]
  Ccne2 (101843918): G1/S-specific cyclin-E2 isoform X1 [K06626]
  Ikbkb (101834429): inhibitor of nuclear factor kappa-B kinase subunit beta isoform X2 [K07209; EC 2.7.11.10]
  Ikbkg (101824046): NF-kappa-B essential modulator isoform X1 [K07210]
  Ikbke (101838877): inhibitor of nuclear factor kappa-B kinase subunit epsilon isoform X1 [K07211; EC 2.7.11.10]
  Rab9a (121139955): ras-related protein Rab-9A [K07899]
  Rab9b (101834645): ras-related protein Rab-9B [K07900]
  101828663: cytochrome c [K08738]
  101840173: cytochrome c [K08738]
  101842058: cytochrome c [K08738]
  106021303: cytochrome c [K08738]
  110342638: cytochrome c [K08738]
  121136793: cytochrome c [K08738]
  121140190: cytochrome c [K08738]
  Irf7 (101827190): interferon regulatory factor 7 isoform X1 [K09447]
  Bbc3 (101826940): LOW QUALITY PROTEIN: bcl-2-binding component 3 [K10132]
  Rchy1 (101835747): RING finger and CHY zinc finger domain-containing protein 1 [K10144; EC 2.3.2.27]
  Tp73 (101825424): tumor protein p73 isoform X1 [K10148]
  Ccnd2 (101835885): G1/S-specific cyclin-D2 [K10151]
  Ccnd3 (101829610): G1/S-specific cyclin-D3 isoform X1 [K10152]
  Tlr2 (101838156): toll-like receptor 2 isoform X1 [K10159]
  Tlr4 (101824088): toll-like receptor 4 [K10160]
  Tlr9 (101844198): toll-like receptor 9 [K10161]
  Jak1 (101843653): tyrosine-protein kinase JAK1 [K11217; EC 2.7.10.2]
  Jak3 (101842209): tyrosine-protein kinase JAK3 [K11218; EC 2.7.10.2]
  Tyk2 (101833177): non-receptor tyrosine-protein kinase TYK2 isoform X1 [K11219; EC 2.7.10.2]
  Stat1 (101827798): signal transducer and activator of transcription 1-alpha/beta [K11220]
  Stat2 (101830537): signal transducer and activator of transcription 2 [K11221]
  101842510: signal transducer and activator of transcription 5A [K11223]
  Stat5b (101835654): signal transducer and activator of transcription 5B isoform X1 [K11224]
  Tnfaip3 (101834866): tumor necrosis factor alpha-induced protein 3 isoform X1 [K11859; EC 3.4.19.12]
  Fcgr2b (101844813): low affinity immunoglobulin gamma Fc region receptor II-b isoform X2 [K12560]
  Rigi (101838597): antiviral innate immune response receptor RIG-I [K12646; EC 5.6.2.6]
  Ifih1 (101844185): interferon-induced helicase C domain-containing protein 1 [K12647; EC 5.6.2.6]
  Mavs (101826955): mitochondrial antiviral-signaling protein isoform X1 [K12648]
  Adar (101842183): double-stranded RNA-specific adenosine deaminase isoform X3 [K12968; EC 3.5.4.37]
  Bak1 (101838274): bcl-2 homologous antagonist/killer [K14021]
  101823672: 2'-5'-oligoadenylate synthase 1A-like [K14216; EC 2.7.7.84]
  Oas2 (101831783): 2'-5'-oligoadenylate synthase 2 isoform X1 [K14216; EC 2.7.7.84]
  Oas3 (101832045): 2'-5'-oligoadenylate synthase 3 isoform X1 [K14216; EC 2.7.7.84]
  101832301: 2'-5'-oligoadenylate synthase 1A [K14216; EC 2.7.7.84]
  106021986: 2'-5'-oligoadenylate synthase 1A-like [K14216; EC 2.7.7.84]
  106021992: 2'-5'-oligoadenylate synthase 1A [K14216; EC 2.7.7.84]
  121133963: 2'-5'-oligoadenylate synthase 1A-like [K14216; EC 2.7.7.84]
  121133964: 2'-5'-oligoadenylate synthase 1A-like [K14216; EC 2.7.7.84]
  121134052: LOW QUALITY PROTEIN: 2'-5'-oligoadenylate synthase 1A-like [K14216; EC 2.7.7.84]
  Rack1 (101837421): receptor of activated protein C kinase 1 [K14753]
  Mx1 (101843869): myxovirus (influenza virus) resistance 2 [K14754]
  101844121: interferon-induced GTP-binding protein Mx1 [K14754]
  Eif2ak2 (101836026): interferon-induced, double-stranded RNA-activated protein kinase isoform 1 [K16195; EC 2.7.11.1]
  Cblb (101826106): E3 ubiquitin-protein ligase CBL-B isoform X1 [K22517; EC 2.3.2.27]
